Tryptophan metabolism - Limimaricola variabilis
KEGG pathway lvr00380
Organism: Limimaricola variabilis (Prokaryotes > Bacteria > Alphaproteobacteria > Limimaricola)
Projected from a reference pathway through KEGG orthologs, so not all of it need apply to this organism.
Class: Metabolism > Amino acid metabolism

Reactions
L-Tryptophan => L-Formylkynurenine. L-Tryptophan + Oxygen <=> L-Formylkynurenine (R00678, EC 1.13.11.11). Catalysed by tryptophan 2,3-dioxygenase: kynA (T8T21_01605).
3-Hydroxy-L-kynurenine => 3-Hydroxyanthranilate. 3-Hydroxy-L-kynurenine + H2O <=> 3-Hydroxyanthranilate + L-Alanine (R02668, EC 3.7.1.3). Catalysed by kynureninase: kynU (T8T21_06500).
3-Hydroxyanthranilate => Cinnavalininate. 2 3-Hydroxyanthranilate + 4 Oxygen <=> Cinnavalininate + 2 Superoxide + 2 Hydrogen peroxide + 2 H+ (R02670, EC 1.11.1.6). Catalysed by catalase: T8T21_03625.
Indole-3-acetaldehyde => Indole-3-acetate. Indole-3-acetaldehyde + NAD+ + H2O <=> Indole-3-acetate + NADH + H+ (R02678, EC 1.2.1.3). Catalysed by aldehyde dehydrogenase (NAD+): T8T21_12220, T8T21_14180, T8T21_02615.
L-Formylkynurenine => Formylanthranilate. L-Formylkynurenine + H2O <=> Formylanthranilate + L-Alanine (R03936, EC 3.7.1.3). Catalysed by kynureninase: kynU.
L-Kynurenine => Anthranilate. L-Kynurenine + H2O <=> Anthranilate + L-Alanine (R00987, EC 3.7.1.3). Catalysed by kynureninase: kynU.
2-Oxoadipate => Glutaryl-CoA. 2-Oxoadipate + CoA + NAD+ <=> Glutaryl-CoA + CO2 + NADH + H+ (R01933, EC 1.2.1.-). Catalysed by dihydrolipoyl dehydrogenase: lpdA (T8T21_09500), lpdA (T8T21_01065); 2-oxoglutarate dehydrogenase E2 component (dihydrolipoamide succinyltransferase): odhB (T8T21_09480).
Glutaryl-CoA => Crotonoyl-CoA. Glutaryl-CoA + Electron-transferring flavoprotein <=> Crotonoyl-CoA + Reduced electron-transferring flavoprotein + CO2 (R02488, EC 1.3.8.6). Catalysed by glutaryl-CoA dehydrogenase: T8T21_01760.
Crotonoyl-CoA => (S)-3-Hydroxybutanoyl-CoA. (S)-3-Hydroxybutanoyl-CoA <=> Crotonoyl-CoA + H2O (R03026, EC 4.2.1.17). Catalysed by 3-hydroxyacyl-CoA dehydrogenase / enoyl-CoA hydratase / 3-hydroxybutyryl-CoA epimerase: T8T21_00090.
(S)-3-Hydroxybutanoyl-CoA => Acetoacetyl-CoA. (S)-3-Hydroxybutanoyl-CoA + NAD+ <=> Acetoacetyl-CoA + NADH + H+ (R01975, EC 1.1.1.35). Catalysed by 3-hydroxyacyl-CoA dehydrogenase / enoyl-CoA hydratase / 3-hydroxybutyryl-CoA epimerase: T8T21_00090.
Acetoacetyl-CoA => Acetyl-CoA. 2 Acetyl-CoA <=> CoA + Acetoacetyl-CoA (R00238, EC 2.3.1.9). Catalysed by acetyl-CoA C-acetyltransferase: T8T21_12950, T8T21_19315, T8T21_00100, T8T21_01725.
5-Hydroxyindoleacetaldehyde => 5-Hydroxyindoleacetate. 5-Hydroxyindoleacetaldehyde + NAD+ + H2O <=> 5-Hydroxyindoleacetate + H+ + NADH (R04903, EC 1.2.1.3). Catalysed by aldehyde dehydrogenase (NAD+): T8T21_12220, T8T21_14180, T8T21_02615.
